Carbohydrate metabolism > nucleotide sugar biosynthesis > UDP-D-glucose 4-epimerase
Allium sativum, MapMan bin assignment (PLAZA 5.0)

Identifier: 3.13.8
Parent bin: Carbohydrate metabolism > nucleotide sugar biosynthesis

Genes assigned to this bin (5):
- Asa2G03025
- Asa7G06595
- Asa6G06577
- Asa5G03544
- Asa3G00107
